Organism: Ruegeria intermedia. Proteins placed by automatic annotation (unreviewed entries).

Other members. Genes: SAMN05444279_110130 (A0A1M4X5E6)

Pathway: urate degradation (purine metabolism) in Ruegeria intermedia.
